L-valine degradation in Novosphingobium kunmingense

Class: Amino-acid degradation. Proteins placed by automatic annotation (unreviewed entries).

Member: 3-hydroxyisobutyrate dehydrogenase (EC 1.1.1.31). Genes: B0I00_2423 (A0A2N0H7B0)
  3-hydroxy-2-methylpropanoate + NAD(+) = 2-methyl-3-oxopropanoate + NADH + H(+) [RHEA:17681]
